L-lysine biosynthesis via AAA pathway in Shewanella violacea DSS12

Class: Amino-acid biosynthesis. Proteins placed by automatic annotation (unreviewed entries).

Sub-pathway: L-lysine from L-alpha-aminoadipate (fungal route)
Step 3 of 3: saccharopine dehydrogenase (NAD(+), L-lysine-forming) (EC 1.5.1.7). Genes: SVI_3927 (D4ZD03)
  L-saccharopine + NAD(+) + H2O = L-lysine + 2-oxoglutarate + NADH + H(+) [RHEA:12440]
